Glutathione metabolism in Lonsdalea quercina

Class: Sulfur metabolism. Proteins placed by automatic annotation (unreviewed entries).

Member: gamma-glutamyltransferase (EC 2.3.2.2); glutathione gamma-glutamate hydrolase (EC 3.4.19.13). Genes: SAMN02982996_01216 (A0A1H3ZKF8)
  an N-terminal (5-L-glutamyl)-[peptide] + an alpha-amino acid = 5-L-glutamyl amino acid + an N-terminal L-alpha-aminoacyl-[peptide] [RHEA:23904]
  an S-substituted glutathione + H2O = an S-substituted L-cysteinylglycine + L-glutamate [RHEA:59468]
  glutathione + H2O = L-cysteinylglycine + L-glutamate [RHEA:28807]
